Purine metabolism in Holdemania filiformis (metagenomic species pangenome msp_1556)
Subsystem of Gut microbiome atlas model msp_1556, a genome-scale metabolic model of Holdemania filiformis (metagenomic species pangenome msp_1556). It holds 50 reactions.
The model file names no subsystems; reactions are grouped by the subsystem or pathway that their identifiers have in BiGG, VMH, KEGG or MetaCyc, so a group may be only a fragment of its pathway.

- H2O + ATP → ADP + Phosphate + H+ in the cytosol. ATP phosphohydrolase (protein-secreting) (EC 3.6.1.3, 3.6.1.5, 3.6.1.8, 3.6.1.15, 3.6.3.1, 3.6.3.2, 3.6.3.3, 3.6.3.4, 3.6.3.5, 3.6.3.6, 3.6.3.7, 3.6.3.8, 3.6.3.9, 3.6.3.10, 3.6.3.11, 3.6.3.12, 3.6.3.14, 3.6.3.15, 3.6.3.16, 3.6.3.17, 3.6.3.18, 3.6.3.19, 3.6.3.20, 3.6.3.21, 3.6.3.22, 3.6.3.23, 3.6.3.24, 3.6.3.25, 3.6.3.26, 3.6.3.27, 3.6.3.28, 3.6.3.29, 3.6.3.30, 3.6.3.31, 3.6.3.32, 3.6.3.33, 3.6.3.34, 3.6.3.35, 3.6.3.36, 3.6.3.37, 3.6.3.38, 3.6.3.39, 3.6.3.40, 3.6.3.41, 3.6.3.42, 3.6.3.43, 3.6.3.44, 3.6.3.46, 3.6.3.47, 3.6.3.48, 3.6.3.49, 3.6.3.50, 3.6.3.51, 3.6.3.52, 3.6.3.53, 3.6.4.1, 3.6.4.2, 3.6.4.3, 3.6.4.4, 3.6.4.5, 3.6.4.6, 3.6.4.7, 3.6.4.8, 3.6.4.9, 3.6.4.10, 3.6.4.11, 3.6.1.-), no gene assigned.
- ATP → PPi + cAMP in the cytosol. ATP pyrophosphate-lyase (cyclizing) (EC 4.6.1.1), no gene assigned.
- H2O + cAMP → AMP in the cytosol. Adenosine 3',5'-phosphate 5'-nucleotidohydrolase (EC 3.1.4.17), no gene assigned.
- ATP + AMP ⇌ 2 ADP in the cytosol. ATP:AMP phosphotransferase (EC 2.7.4.3), no gene assigned.
- H2O + AMP ⇌ ribose-5-phosphate + Adenine in the cytosol. AMP phosphoribohydrolase (EC 3.2.2.4), no gene assigned.
- H2O + H+ + Adenine → NH3 + HYXN in the cytosol. Adenine aminohydrolase (EC 3.5.4.2), no gene assigned.
- PRPP + HYXN → PPi + IMP in the cytosol. IMP:pyrophosphate phosphoribosyltransferase (EC 2.4.2.8), no gene assigned.
- H2O + IMP → Phosphate + H+ + Inosine in the cytosol. Inosine 5'-monophosphate phosphohydrolase (EC 3.1.3.5, 3.1.3.5), no gene assigned.
- H2O + IMP ⇌ FAICAR in the cytosol. IMP 1,2-hydrolase (decyclizing) (EC 3.5.4.10), no gene assigned.
- GTP + L-Aspartate + IMP ⇌ Phosphate + GDP + 2 H+ + Adenylosuccinate in the cytosol. IMP:L-aspartate ligase (GDP-forming) (EC 6.3.4.4), no gene assigned.
- Adenylosuccinate ⇌ AMP + Fumarate in the cytosol. N6-(1,2-Dicarboxyethyl)AMP AMP-lyase (EC 4.3.2.2), no gene assigned.
- SAICAR ⇌ Fumarate + AICAR in the cytosol. 1-(5'-Phosphoribosyl)-5-amino-4-(N-succinocarboxamide)-imidazole (EC 4.3.2.2), no gene assigned.
- 10-Formyltetrahydrofolate + AICAR → Tetrahydrofolate + FAICAR in the cytosol. 10-Formyltetrahydrofolate:5'-phosphoribosyl-5-amino-4- (EC 2.1.2.3), no gene assigned.
- H2O + NAD + HYXN ⇌ NADH + H+ + XAN in the cytosol. Xanthine:NAD+ oxidoreductase (EC 1.17.1.4, 1.1.1.204), no gene assigned.
- H2O + NAD + XAN → NADH + H+ + Urate in the cytosol. xanthine:NAD+ oxidoreductase (EC 1.17.1.4, 1.1.1.204), no gene assigned.
- PRPP + XAN → PPi + XMP in the cytosol. XMP:pyrophosphate phosphoribosyltransferase (EC 2.4.2.22, 2.4.2.8), no gene assigned.
- ATP + NH3 + XMP ⇌ PPi + AMP + H+ + GMP in the cytosol. Xanthosine-5'-phosphate:ammonia ligase (AMP-forming) (EC 6.3.4.1, 6.3.5.2), no gene assigned.
- ATP + GMP ⇌ ADP + GDP in the cytosol. ATP:(d)GMP phosphotransferase (EC 2.7.4.8), no gene assigned.
- H2O + GMP → Phosphate + H+ + Guanosine in the cytosol. Guanosine 5'-monophosphate phosphohydrolase (EC 3.1.3.5, 3.1.3.5), no gene assigned.
- Phosphate + H+ + Guanosine ⇌ Guanine + Ribose 1-phosphate in the cytosol. guanosine:orthophosphate ribosyltransferase (EC 2.4.2.1, 2.4.2.15), no gene assigned.
- PRPP + Guanine → PPi + GMP in the cytosol. GMP:pyrophosphate phosphoribosyltransferase (EC 2.4.2.7, 2.4.2.8, 2.4.2.22), no gene assigned.
- H2O + H+ + Guanine → NH3 + XAN in the cytosol. Guanine aminohydrolase (EC 3.5.4.3), no gene assigned.
- Phosphate + H+ + Deoxyguanosine ⇌ Guanine + deoxyribose-1-phosphate in the cytosol. Deoxyguanosine:orthophosphate ribosyltransferase (EC 2.4.2.1, 2.4.2.4), no gene assigned.
- H2O + ATP + L-Glutamine + XMP → PPi + AMP + L-Glutamate + H+ + GMP in the cytosol. Xanthosine-5'-phosphate:L-glutamine amido-ligase (AMP-forming) (EC 6.3.5.2), no gene assigned.
- H2O + XMP → Phosphate + H+ + Xanthosine in the cytosol. Xanthosine 5'-phosphate phosphohydrolase (EC 3.1.3.5, 3.1.3.5), no gene assigned.
- H2O + AMP → Phosphate + H+ + Adenosine in the cytosol. Adenosine 5'-monophosphate phosphohydrolase (EC 3.1.3.5, 3.1.3.5), no gene assigned.
- H2O + H+ + Adenosine → NH3 + Inosine in the cytosol. Adenosine aminohydrolase (EC 3.5.4.4), no gene assigned.
- H2O + GTP → PPi + GMP in the cytosol. Guanosine 5'-triphosphate pyrophosphohydrolase (EC 3.6.1.8, 3.6.1.19), no gene assigned.
- ATP + GTP → AMP + Guanosine 5'-triphosphate,3'-diphosphate in the cytosol. ATP:GTP 3'-pyrophosphotransferase (EC 2.7.6.5), no gene assigned.
- GDP + Phosphoenolpyruvate → Pyruvate + GTP in the cytosol. GTP:pyruvate O2-phosphotransferase (EC 2.7.1.40), no gene assigned.
- GTP → PPi + cGMP in the cytosol. GTP pyrophosphate-lyase (cyclizing) (EC 4.6.1.1, 4.6.1.2), no gene assigned.
- H2O + 2 H+ + Ureidoglycolate ⇌ CO2 + 2 NH3 + Glyoxalate in the cytosol. Ureidoglycolate amidohydrolase (decarboxylating) (EC 3.5.3.19), no gene assigned.
- H2O + ITP → PPi + IMP in the cytosol. Inosine 5'-triphosphate pyrophosphohydrolase (EC 3.6.1.8, 3.6.1.19), no gene assigned.
- H2O + L-Glutamine + PRPP → PPi + L-Glutamate + 5-Phosphoribosylamine in the cytosol. 5-Phosphoribosylamine:pyrophosphate phosphoribosyltransferase (EC 2.4.2.14), no gene assigned.
- ATP + Glycine + 5-Phosphoribosylamine → ADP + Phosphate + H+ + GAR in the cytosol. 5-Phospho-D-ribosylamine:glycine ligase (ADP-forming) (EC 6.3.4.13), no gene assigned.
- 10-Formyltetrahydrofolate + GAR → H+ + Tetrahydrofolate + N-Formyl-GAR in the cytosol. 10-Formyltetrahydrofolate:5'-phosphoribosylglycinamide (EC 2.1.2.2), no gene assigned.
- H2O + ATP + L-Glutamine + N-Formyl-GAR → ADP + Phosphate + L-Glutamate + H+ + 5'-Phosphoribosylformylglycinamidine in the cytosol. 5'-Phosphoribosylformylglycinamide:L-glutamine amido-ligase (EC 6.3.5.3), no gene assigned.
- ATP + 5'-Phosphoribosylformylglycinamidine ⇌ ADP + Phosphate + H+ + AIR in the cytosol. 2-(Formamido)-N1-(5-phosphoribosyl)acetamidine cyclo-ligase (EC 6.3.3.1), no gene assigned.
- Urea + Ureidoglycolate → H2O + Allantoate in the cytosol. Allantoate amidinohydrolase (EC 3.5.3.4), no gene assigned.
- H2O + 2 H+ + Allantoate → CO2 + NH3 + Ureidoglycine in the cytosol. allantoate amidinohydrolase (decarboxylating) (EC 3.5.3.9), no gene assigned.
- H2O + H+ + Deoxyadenosine → NH3 + Deoxyinosine in the cytosol. Deoxyadenosine aminohydrolase (EC 3.5.4.4), no gene assigned.
- H2O + XTP → PPi + XMP in the cytosol. XTP pyrophosphohydrolase (EC 3.6.1.19), no gene assigned.
- H2O + dITP → PPi + dIMP in the cytosol. 2'-Deoxyinosine-5'-triphosphate pyrophosphohydrolase (EC 3.6.1.19), no gene assigned.
- ATP + L-Aspartate + 5'-Phosphoribosyl-4-carboxy-5-aminoimidazole → ADP + Phosphate + 2 H+ + SAICAR in the cytosol. 1-(5-Phosphoribosyl)-5-amino-4-carboxyimidazole:L-aspartate ligase (EC 6.3.2.6), no gene assigned.
- GDP + trdrd → H2O + dGDP + trdox in the cytosol. Ribonucleotide reductase: GDP (EC 1.17.4.1), no gene assigned.
- Phosphoenolpyruvate + dGDP → Pyruvate + dGTP in the cytosol. dATP:pyruvate O2-phosphotransferase (EC 2.7.1.40), no gene assigned.
- H2O + dGTP → PPi + dGMP in the cytosol. 2'-Deoxyguanosine 5'-triphosphate pyrophosphohydrolase (EC 3.6.1.19), no gene assigned.
- H2O + dGMP → Phosphate + H+ + Deoxyguanosine in the cytosol. 2'-Deoxyguanosine 5'-monophosphate phosphohydrolase (EC 3.1.3.5, 3.1.3.5), no gene assigned.
- H+ + Deoxyguanosine + Triphosphate → H2O + dGTP in the cytosol. dGTP triphosphohydrolase (EC 3.1.5.1), no gene assigned.
- GTP + trdrd → H2O + dGTP + trdox in the cytosol. Ribonucleotide reductase: GTP (EC 1.17.4.2), no gene assigned.